EMBL GEMs Streptomyces thermovulgaris NRRL B 12375, a genome-scale metabolic model of Streptomyces thermovulgaris NRRL B 12375: subsystems with one or two reactions
The model file names no subsystems; reactions are grouped by the subsystem or pathway that their identifiers have in BiGG, VMH, KEGG or MetaCyc, so a group may be only a fragment of its pathway.

Glycolysis
1. Dehydrogluconokinase (2DHGLCK), EC 2.7.1.13
   ATP + 2 H+ + 2-Dehydro-D-gluconate => ADP + 6-Phospho-2-dehydro-D-gluconate  (cytosol)
   Genes: WP_086792299.1
2. Phosphogluconate 2 dehydrogenase (PGLCNDH), EC 1.1.1.43
   NADPH + 6-Phospho-2-dehydro-D-gluconate <=> 6-Phospho-D-gluconate + 2 H+ + NADP+  (cytosol)
   Genes: WP_086791816.1

Benzoate degradation
1. 3-oxoadipyl-CoA thiolase (3OXCOAT), EC 2.3.1.174
   CoA + 3-Oxoadipyl-CoA => Acetyl-CoA + Succinyl-CoA  (cytosol)
   Genes: WP_067390999.1

Urea cycle and metabolism of amino groups
1. 4-Aminobutyraldehyde:NAD+ oxidoreductase (4ABUTD), EC 1.2.1.3
   4-Aminobutanal + H2O + NADP+ => 4-Aminobutanoate + 2 H+ + NADPH  (cytosol)
   Genes: WP_067395227.1

Nucleotides
1. Adenylate kinase (d form) (ADKd)
   DAMP + DATP <=> 2 DADP  (cytosol)
   Genes: WP_067397076.1
2. Sulfate adenylyltransferase (SADT), EC 2.7.7.4
   ATP + H+ + Sulfate => Adenosine 5'-phosphosulfate + Diphosphate  (cytosol)
   Genes: WP_067400446.1 and WP_067400453.1

Purine synthesis
1. Adenosine kinase (ADNK3)
   Adenosine + GTP => AMP + GDP + H+  (cytosol)
   Genes: WP_067391757.1
2. Adenosine kinase (ADNK4)
   Adenosine + DGTP => AMP + DGDP + H+  (cytosol)
   Genes: WP_067391757.1

Transport of unknown mechanism
1. Acetamide transport, extracellular (ADtr)
   Acetamide [extracellular space] <=> Acetamide [cytosol]

Coenzymes and prosthetic groups
1. 4 amino 5 hydroxymethyl 2 methylpyrimidine synthetase (AHMMPS_1)
   5-amino-1-(5-phospho-D-ribosyl)imidazole + H2O => 4-Amino-5-hydroxymethyl-2-methylpyrimidine + Glycolaldehyde + 0.5 O2 + Phosphate  (cytosol)
   Genes: WP_086791810.1
2. Biotin synthase (BTS_1), EC 2.8.1.6
   Dethiobiotin + 2 Sulfur => Biotin + H+ + Hydrogen sulfide  (cytosol)
   Genes: WP_067392381.1

IMP Biosynthesis
1. Phosphoribosylaminoimidazole carboxylase (AIRCr), EC 4.1.1.21
   5-amino-1-(5-phospho-D-ribosyl)imidazole + CO2 <=> 5-amino-1-(5-phospho-D-ribosyl)imidazole-4-carboxylate + H+  (cytosol)
   Genes: (WP_067396758.1 and WP_079129804.1) or (WP_067396758.1 and WP_079129809.1)

Glycerolipid metabolism
1. Alcohol dehydrogenase  glycerol  NADP (ALCD19y), EC 1.1.1.72
   D-Glyceraldehyde + H+ + NADPH => Glycerol + NADP+  (cytosol)
   Genes: WP_067394819.1 or WP_067395872.1
2. D-Glyceraldehyde dehydrogenase (GLYALDDr), EC 1.2.1.3
   D-Glyceraldehyde + H2O + NAD+ => (R)-Glycerate + 2 H+ + NADH  (cytosol)
   Genes: WP_067394355.1 or WP_067395227.1 or WP_086794509.1

Ubiquinone Biosynthesis
1. S-adenosylmethione:2-demthylmenaquinone methyltransferase (menaquinone 8) (AMMQT8)
   2-Demethylmenaquinone 8 + S-Adenosyl-L-methionine + H+ => S-Adenosyl-L-homocysteine + Menaquinol 8  (cytosol)
   Genes: WP_067390876.1

ATP-driven transport
1. L-arginine transport via ABC system (ARGabc), EC 3.6.3.21
   ATP [cytosol] + H2O [cytosol] + L-Arginine [extracellular space] => ADP [cytosol] + L-Arginine [cytosol] + H+ [cytosol] + Phosphate [cytosol]
   Genes: WP_067388270.1 and WP_086792083.1 and WP_086793877.1

Glycine, serine and threonine metabolism
1. Betaine-aldehyde dehydrogenase (BETALDHx), EC 1.2.1.8
   Betaine aldehyde + H2O + NAD+ => Glycine betaine + 2 H+ + NADH  (cytosol)
   Genes: WP_067389502.1 or WP_086794701.1
2. Glycine-cleavage complex (GCCa), EC 1.4.4.2
   Glycine + H+ + Lipoylprotein => CO2 + S Aminomethyldihydrolipoylprotein  (cytosol)
   Genes: WP_086792032.1

Alternate Carbon and Nitrogen source, Amines and Polyamines Metabolism
1. Betaine-aldehyde dehydrogenase (BETALDHy), EC 1.2.1.8
   Betaine aldehyde + H2O + NADP+ => Glycine betaine + 2 H+ + NADPH  (cytosol)
   Genes: WP_067389502.1 or WP_086794701.1

Purine metabolism
1. Deoxyguanosine kinase (DGNSK), EC 2.7.1.113, 2.7.1.145, 2.7.1.74
   ATP + Deoxyguanosine => ADP + DGMP + H+  (cytosol)
2. Nucleoside diphosphate kinase  ATPIDP (NDPK9), EC 2.7.4.6
   ATP + IDP => ADP + ITP  (cytosol)
   Genes: WP_067389844.1

Folate biosynthesis
1. Dihydroneopterin aldolase (DHNPA_1)
   Dihydroneopterin => Glycolaldehyde + 2 Amino 4 hydroxy 6 hydroxymethyl 7 8 dihydropteridine  (cytosol)
   Genes: WP_067393656.1
2. PABB, EC 2.6.1.85
   Chorismate + Ammonium => 4-amino-4-deoxychorismate + H2O  (cytosol)
   Genes: WP_086792797.1

UTP/CTP de novo Synthesis
1. DHORD3, EC 1.3.3.1
   (S)-Dihydroorotate + Menaquinone 6 <=> Orotate + Menaquinol 6  (cytosol)
   Genes: WP_067397711.1

Riboflavin metabolism
1. GTP cyclohydrolase II (GTPCII)
   GTP + 3 H2O => Formate + 2 H+ + Diphosphate + 2 5 Diamino 6 hydroxy 4 5 phosphoribosylamino pyrimidine  (cytosol)
   Genes: WP_067397686.1 or WP_086793682.1
2. Diaminohydroxyphosphoribosylaminopyrimidine deaminase (DHPPDA)
   H+ + H2O + 2 5 Diamino 6 hydroxy 4 5 phosphoribosylamino pyrimidine => 5-Amino-6-(5'-phosphoribosylamino)uracil + Ammonium  (cytosol)

Fatty acid synthesis
1. Fatty acid biosynthesis (n-C20:0) (FASC200ACP)
   3 H+ + Malonyl-[acyl-carrier protein] + 2 NADPH + Octadecanoyl-ACP (n-C18:0ACP) => Acyl carrier protein + CO2 + H2O + 2 NADP+ + Eicosanoyl-ACP (n-C20:0)  (cytosol)

Methane metabolism
1. Formate dehydrogenase (FDH), EC 1.2.1.2
   Formate + NAD+ => CO2 + NADH  (cytosol)
   Genes: WP_067388921.1 and WP_086794644.1

Wood Ljungadhl Pathway
1. Formate Dehydrogenase(Ferredoxin dependent) (FDH7)
   CO2 + H+ + Ferredoxin (reduced form 4:2) => Formate + Ferredoxin (oxidized form 4:2)  (cytosol)
   Genes: WP_086791305.1

Photosynthesis
1. Ferredoxin---NADP+ reductase (FNOR), EC 1.18.1.2
   H+ + NADP+ + 2 Reduced ferredoxin <=> NADPH + 2 Oxidized ferredoxin  (cytosol)
2. Mehler reaction (MEHLER), EC 1.6.3.2
   H+ + NADPH + 0.5 O2 => H2O + NADP+  (cytosol)
   Genes: WP_086793299.1

Respiratory chain
1. FRDO, EC 1.18.1.2
   NADP+ + Reduced ferredoxin <=> H+ + NADPH + Oxidized ferredoxin  (cytosol)
   Genes: WP_067398623.1 and WP_086791879.1

One carbon pool by folate
1. Glycine cleavage complex (GCCb), EC 2.1.2.10
   5,6,7,8-Tetrahydrofolate + S Aminomethyldihydrolipoylprotein => 5,10-Methylenetetrahydrofolate + Ammonium + Dihydrolipolprotein  (cytosol)
   Genes: WP_086791707.1

Glucan Metabolism
1. Glucan hydrolysis by beta-1,4- and beta-1,3 glucosidase (GLS)
   3 H2O + Beta-1,3/1,4-glucan (Barley, n=4, Glc beta1->3,4 Glc) => 4 D-Glucose  (cytosol)
   Genes: WP_067388684.1 or WP_086791493.1
2. Glucan hydrolysis by beta-1,4- and beta-1,3 glucosidase (GLS2)
   5 H2O + Beta-1,3/1,4-glucan (Barley, n=6, Glc beta1->3,4 Glc) => 6 D-Glucose  (cytosol)
   Genes: WP_067388684.1 or WP_086791493.1

Glyoxylate and dicarboxylate metabolism
1. Glycolate oxidase (GLYCTO1), EC 1.1.3.15
   Glycolate + O2 => Glyoxylate + Hydrogen peroxide  (cytosol)
   Genes: WP_067397651.1 or WP_086794374.1
2. Glyoxylate oxidase (GLXO1)
   Glyoxylate + H2O + NAD+ => 2 H+ + NADH + Oxalate  (cytosol)
   Genes: WP_067394355.1 or WP_067395227.1 or WP_086794509.1

Calvin cycle/Pentose phosphate pathway
1. Glyoxalase I; Ni-dependent (GLYOX_1), EC 4.4.1.5
   (R)-S-Lactoylglutathione <=> Reduced glutathione + Methylglyoxal  (cytosol)
   Genes: WP_067389335.1

Glutathione metabolism
1. Glutathione peridoxase (GTHPi), EC 1.11.1.9
   2 Reduced glutathione + Hydrogen peroxide => Oxidized glutathione + 2 H2O  (cytosol)
   Genes: WP_086794043.1
2. 5-Oxoproline amidohydrolase (ATP-hydrolysing) (ir) (OPAH), EC 3.5.2.9
   ATP + 2 H2O + 5-Oxoproline => ADP + L-Glutamate + H+ + Phosphate  (cytosol)
   Genes: WP_086793221.1

Butanoate metabolism
1. HCO3 equilibration reaction (HCO3E), EC 4.2.1.1
   CO2 + H2O <=> H+ + Bicarbonate  (cytosol)
   Genes: WP_086792542.1 or WP_086793783.1 (can also be spontaneous)

Terpenoid backbone biosynthesis
1. Hydroxymethylglutaryl-CoA lyase (HMGL), EC 4.1.3.4
   Hydroxymethylglutaryl CoA => Acetoacetate + Acetyl-CoA  (cytosol)
   Genes: WP_086791685.1

Channel-type facilitator
1. Potassium transport out via proton antiport (Kt3r)
   Potassium [cytosol] + H+ [extracellular space] => H+ [cytosol] + Potassium [extracellular space]
   Genes: WP_086791387.1
2. Nitrite transport, extracellular (NARK)
   Nitrite [cytosol] => Nitrite [extracellular space]
   Genes: WP_067398405.1

Laminarine Metabolism
1. Laminaribiase (LMN2)
   H2O + Laminaribiose => 2 D-Glucose  (cytosol)
   Genes: WP_086791493.1
2. Laminarinase (extracellular) (LMNe)
   14 H2O + Laminarin (n=30 repeat units, beta -1,3 glc) => 15 Laminaribiose  (extracellular space)
   Genes: WP_067388684.1

Inositol phosphate metabolism
1. Myo Inositol 1 phosphate synthase (MI1PS), EC 5.5.1.4
   D-Glucose 6-phosphate => 1D-myo-Inositol 1-phosphate  (cytosol)
   Genes: WP_067397796.1

1 2 Propanediol Catabolism
1. Methylmalonate-semialdehyde dehydrogenase (propanol) (MMSAD2), EC 1.2.1.87
   CoA + NAD+ + Propanal <=> H+ + NADH + Propanoyl-CoA  (cytosol)
   Genes: WP_067399197.1

Inositol Metabolism
1. Methylmalonate-semialdehyde dehydrogenase (malonic semialdehyde) (MMSAD3), EC 1.2.1.27
   CoA + Malonate semialdehyde + NAD+ => Acetyl-CoA + CO2 + NADH  (cytosol)
   Genes: WP_067399197.1

Sugar Metabolism
1. MOTS
   Maltoheptaose => Maltooligosyltrehalose  (cytosol)
   Genes: WP_086794563.1
2. MOTH
   H2O + Maltooligosyltrehalose => Maltopentaose + Trehalose  (cytosol)
   Genes: WP_067396653.1

Energy Metabolism
1. NADH dehydrogenase (NADHDH)
   3 H+ [cytosol] + NADH [cytosol] + Ubiquinone [cytosol] => NAD+ [cytosol] + 2 H+ [extracellular space] + Ubiquinol [cytosol]
   Genes: WP_067389925.1

NAD Metabolism
1. Nicotinate-mononucleotide adenylyltransferase (NADS2), EC 6.3.5.1
   ATP + Deamino-NAD+ + L-Glutamine + H2O => AMP + L-Glutamate + H+ + NAD+ + Diphosphate  (cytosol)
   Genes: WP_086791190.1

Nicotinate and nicotinamide metabolism
1. NAPRTase (NAPRT), EC 2.4.2.11
   H+ + Nicotinate + 5-Phospho-alpha-D-ribose 1-diphosphate => Nicotinate D-ribonucleotide + Diphosphate  (cytosol)
   Genes: WP_086792826.1

Other
1. Ammomnium proton dissociation (NH3c)
   H+ + Ammonia <=> Ammonium  (cytosol)
   Genes: none (spontaneous)

Biomass and maintenance functions
1. Nucleoside-triphosphatase (ATP) (NTP1), EC 3.6.4.9
   ATP + H2O => ADP + H+ + Phosphate  (cytosol)
   Genes: WP_067391597.1 or WP_067394878.1 or WP_067397653.1 or WP_086792782.1 or WP_086793075.1
2. ATP maintenance requirement (ATPM), EC 3.6.1.15, 3.6.1.3, 3.6.1.5
   ATP + H2O => ADP + H+ + Phosphate  (cytosol)
   Genes: none (spontaneous)

Nitrite metabolism
1. NTRARz
   Nitrate + Reduced thioredoxin => H2O + Nitrite + Oxidized thioredoxin  (cytosol)
   Genes: WP_067397298.1

Gluconeogenesis
1. Pyruvate dehydrogenase (lipoamide) (PDHa), EC 1.2.4.1
   H+ + Pyruvate + Lipoamide => CO2 + S-Acetyldihydrolipoamide  (cytosol)
   Genes: WP_067398286.1 and WP_086793567.1
2. Pyruvate dehydrogenase (dihydrolipoamide) reversible (PDHbr), EC 2.3.1.12
   CoA + S-Acetyldihydrolipoamide <=> Acetyl-CoA + Dihydrolipoamide  (cytosol)

Respiration
1. Polyphosphate kinase (PPK2r)
   ATP + Diphosphate => ADP + Inorganic triphosphate  (cytosol)
   Genes: WP_086792430.1

CoA Biosynthesis
1. 4'-Phosphopantothenate:L-cysteine ligase (PPNCL3), EC 6.3.2.5
   D-4'-Phosphopantothenate + ATP + L-Cysteine => N-((R)-4-Phosphopantothenoyl)-L-cysteine + AMP + H+ + Diphosphate  (cytosol)
   Genes: WP_086793322.1

Vitamin B6 metabolism
1. Pyridoxine oxidase (PYDXNO), EC 1.4.3.5
   O2 + Pyridoxine => Hydrogen peroxide + Pyridoxal  (cytosol)
   Genes: WP_067396150.1

Pyridoxine Metabolism
1. Pyridoxal oxidase (PYDXO), EC 1.4.3.5
   2 Hydrogen peroxide + Pyridoxamine => 2 H2O + Ammonium + 0.5 O2 + Pyridoxal  (cytosol)
   Genes: WP_067396150.1

Alternate Carbon source
1. Raffinose hydrolase (RAFHpp), EC 3.2.1.26
   H2O + Raffinose => D-Fructose + Melibiose  (periplasm)

Secondary transporters
1. D sorbitol transport in via proton symport (SBTt2)
   H+ [extracellular space] + D-Sorbitol [extracellular space] => H+ [cytosol] + D-Sorbitol [cytosol]

Cofactor Metabolism
1. SHCHF2
   Fe2+ + Sirohydrochlorin 2 => 2 H+ + Siroheme  (cytosol)
   Genes: WP_067399310.1

Alanine, aspartate and glutamate metabolism
1. Serine-pyruvate aminotransferase (SPTc), EC 2.6.1.51
   Pyruvate + L-Serine <=> L-Alanine + Hydroxypyruvate  (cytosol)
   Genes: WP_067390576.1

Oxidoreduction of electron transfer metabolites
1. Succinyl-coA reductase (NADPH) (SSCOARy), EC 1.2.1.76
   H+ + NADPH + Succinyl-CoA <=> CoA + NADP+ + Succinic semialdehyde  (cytosol)
   Genes: WP_067395490.1

Cofactor and Prosthetic Group Metabolism
1. Hydrogen peroxide reductase (thioredoxin) (THIORDXi), EC 1.11.1.16
   Hydrogen peroxide + Reduced thioredoxin => 2 H2O + Oxidized thioredoxin  (cytosol)
   Genes: WP_086794043.1 or (WP_067388152.1 and WP_067388607.1) or (WP_067388152.1 and WP_067397787.1) or (WP_067388152.1 and WP_067397837.1)

Thiamine metabolism
1. Thiaminase (TMN), EC 3.5.99.2
   H2O + Thiamin => 4-Amino-5-hydroxymethyl-2-methylpyrimidine + 4-Methyl-5-(2-hydroxyethyl)-thiazole + H+  (cytosol)

Tryptophan metabolism
1. Tryptophan transaminase (TRPTA), EC 2.6.1.27
   2-Oxoglutarate + L-Tryptophan <=> L-Glutamate + Indolepyruvate  (cytosol)
   Genes: WP_067397589.1 or WP_086792148.1 or WP_086793086.1 or WP_086793213.1